A0A0G2KAX3
Organism: Rattus norvegicus (translated from human by orthology)
Evidence: text mining, prediction, high-throughput screens or automatic expansion of pathway diagrams; not curated as such by hand
Identifier: A0A0G2KAX3

Text-mined or predicted regulation:
1. Transcription factors without a cited paper, each regulates transcription of A0A0G2KAX3: A0A8I5ZMQ8, E2f4, Egr1, Esr1, Fos, Foxa1, Gata3, Tfap2c, Zfp263 [PAZAR, DoRothEA confidence D]; Suz12 [ENCODE-proximal]